Nonribosomal peptide structures - Sphingobacterium mizutaii
KEGG pathway smiz01054
Organism: Sphingobacterium mizutaii (Prokaryotes > Bacteria > Bacteroidota > Sphingobacterium)
Projected from a reference pathway through KEGG orthologs, so not all of it need apply to this organism.
Only part of this genome's gene assignments is listed here.
Class: Metabolism > Metabolism of terpenoids and polyketides

Genes
4412673_00122: Aspartate racemase [K01779; EC 5.1.1.13]
